Target: ZNF609
Organism: Homo sapiens
Evidence: text mining, prediction, high-throughput screens or automatic expansion of pathway diagrams; not curated as such by hand
Identifier: O15014
Protein name: Zinc finger protein 609

Text-mined or predicted regulation:
- Transcription factors without a cited paper, each regulates transcription of ZNF609: CEBPA, CTCF, E2F1, ESR1, ETS1, FOS, FOXA1, FOXP1, GATA3, HNF4A, MITF, PRDM14, RUNX1, SOX2, SPI1, STAT1, TAL1, TFAP2C [PAZAR, DoRothEA confidence D]; TEAD2 [ReMap, DoRothEA confidence D]